Organism: Dendroctonus ponderosae. Proteins placed by automatic annotation (unreviewed entries).

Other members. Genes: J3JTL5, J3JUK7, J3JVE5, J3JVY1

Pathway: protein ubiquitination (protein modification) in Dendroctonus ponderosae.
